ammonia assimilation cycle I

Organism: Sorghum bicolor
Source: SorghumBicolorCyc table of 20230103 (computationally predicted pathway/genome database)

Identifier: PWY-6963
Synonyms: GS/GOGAT pathway
Pathway class: Ammonia Assimilation
Part of: superpathway of ammonia assimilation (plants)
Sub-pathways: L-glutamine biosynthesis I; L-glutamate biosynthesis IV
Evidence in the reference record: computational

Summary (from the reference record of this pathway):
The primary nitrogen assimilation routes in photosynthetic eukaryotes and prokaryotes are nitrogen fixation, nitrate assimilation, and ammonia assimilation. Ammonia is liberated by photorespiration, protein and amino acid metabolism, and the breakdown of nitrogen transport compounds. The rate of ammonia generation during photorespiration is about 10 times the rate of nitrate assimilation. The ammonia released from photorespiration is immediately re-assimilated via the ammonia assimilation cycle. The net result of this cycle is the conversion of one molecule of ammonia to one molecule of glutamate at the expense of one ATP molecule. The pathway includes two steps catalyzed by glutamine synthetase (GS) and glutamate synthase (also known as glutamine oxoglutarate aminotansferase or GOGAT), and thus is often referred to as the GS/GOGAT pathway. Two types of GOGAT are known in photosynthetic organisms - NADH-dependent, and ferredoxin-dependent. NADH-GOGAT is found in the nucleus of vascular plants, fungi, and diatoms. The ferredoxin-dependent enzyme is only found in Cyanobacteria and photosynthetic eukaryotes (see ammonia assimilation cycle II). An NADPH-dependent version of GOGAT is found in non-photosynthetic bacteria and archaea (see ammonia assimilation cycle III).

Steps:
[L-glutamine biosynthesis I]
1. ammonium + L-glutamate + ATP => H+ + L-glutamine + ADP + phosphate (EC 6.3.1.2; GLUTAMINESYN-RXN)
   enzyme: glutamine synthetase, encoded by Sobic.004G247000, Sobic.001G231000, Sobic.001G116400, Sobic.001G451500, Sobic.006G249400
[L-glutamate biosynthesis IV]
2. L-glutamine + 2-oxoglutarate + NADH + H+ => 2 L-glutamate + NAD+ (EC 1.4.1.14; GLUTAMATE-SYNTHASE-NADH-RXN)
   enzyme: glutamate synthase, encoded by Sobic.007G174600, Sobic.004G209300, Sobic.005G150250, Sobic.009G225700, Sobic.K010300, Sobic.003G258800, Sobic.010G060800

Genes (12): Sobic.004G247000, Sobic.001G231000, Sobic.001G116400, Sobic.001G451500, Sobic.006G249400, Sobic.007G174600, Sobic.004G209300, Sobic.005G150250, Sobic.009G225700, Sobic.K010300, Sobic.003G258800, Sobic.010G060800
